LOC103839572 targets
Brassica rapa, PlantRegMap

Genes with the motif in their promoter (369):
LOC103827527, LOC103827759, LOC103827931, LOC103828323, LOC103828399, LOC103828400, LOC103828551, LOC103828632, LOC103828849, LOC103828883, LOC103828902, LOC103829077, LOC103829144, LOC103829421, LOC103829424, LOC103829452, LOC103829575, LOC103829680, LOC103829987, LOC103830043, LOC103830122, LOC103830253, LOC103830565, LOC103830613, LOC103830833,
LOC103831205, LOC103831316, LOC103831449, LOC103831473, LOC103831749, LOC103831789, LOC103832071, LOC103832114, LOC103832203, LOC103832461, LOC103832463, LOC103832637, LOC103832680, LOC103832708, LOC103832902, LOC103833210, LOC103833511, LOC103833803, LOC103833963, LOC103833992, LOC103834287, LOC103834361, LOC103835060, LOC103835182, LOC103835192,
LOC103835208, LOC103835209, LOC103835470, LOC103835514, LOC103835743, LOC103836215, LOC103836313, LOC103836354, LOC103836439, LOC103836521, LOC103836526, LOC103836963, LOC103837138, LOC103837140, LOC103837221, LOC103837226, LOC103837284, LOC103837434, LOC103837448, LOC103837519, LOC103837727, LOC103837828, LOC103838018, LOC103838036, LOC103838227,
LOC103838287, LOC103838300, LOC103838498, LOC103838551, LOC103838576, LOC103838907, LOC103838979, LOC103839307, LOC103839351, LOC103839415, LOC103839555, LOC103839606, LOC103839613, LOC103839835, LOC103840015, LOC103840046, LOC103840070, LOC103840084, LOC103840392, LOC103840608, LOC103840787, LOC103840877, LOC103840968, LOC103841314, LOC103841433,
LOC103841587, LOC103841590, LOC103841957, LOC103842093, LOC103842095, LOC103842346, LOC103842441, LOC103842559, LOC103842744, LOC103842779, LOC103842897, LOC103843078, LOC103843287, LOC103843288, LOC103843298, LOC103843333, LOC103843631, LOC103843647, LOC103843655, LOC103843667, LOC103843674, LOC103843675, LOC103843803, LOC103843862, LOC103844091,
LOC103844092, LOC103844095, LOC103844163, LOC103844170, LOC103844417, LOC103844420, LOC103844508, LOC103844516, LOC103844667, LOC103844678, LOC103844731, LOC103844866, LOC103844871, LOC103844900, LOC103844904, LOC103845011, LOC103845141, LOC103845168, LOC103845552, LOC103845727, LOC103845779, LOC103845859, LOC103846413, LOC103846612, LOC103846657,
LOC103846877, LOC103847040, LOC103847094, LOC103847168, LOC103847259, LOC103847393, LOC103847699, LOC103847729, LOC103847860, LOC103848091, LOC103848215, LOC103848249, LOC103848528, LOC103848695, LOC103848784, LOC103849242, LOC103849357, LOC103849374, LOC103849587, LOC103849615, LOC103849629, LOC103849762, LOC103850186, LOC103850297, LOC103850548,
LOC103850550, LOC103850551, LOC103850592, LOC103850642, LOC103850643, LOC103850836, LOC103851043, LOC103851225, LOC103851313, LOC103851424, LOC103851535, LOC103851593, LOC103852021, LOC103852477, LOC103852546, LOC103852799, LOC103853388, LOC103853426, LOC103853794, LOC103853950, LOC103854103, LOC103854104, LOC103854402, LOC103854403, LOC103854474,
LOC103854601, LOC103854648, LOC103854705, LOC103854739, LOC103854750, LOC103854753, LOC103854964, LOC103854984, LOC103855516, LOC103855633, LOC103855715, LOC103855819, LOC103855874, LOC103855959, LOC103855991, LOC103856020, LOC103856163, LOC103856213, LOC103856255, LOC103856392, LOC103856476, LOC103856547, LOC103856623, LOC103857184, LOC103857341,
LOC103857389, LOC103857512, LOC103857632, LOC103857766, LOC103857820, LOC103857847, LOC103857946, LOC103858437, LOC103858480, LOC103858599, LOC103858604, LOC103858692, LOC103858769, LOC103858814, LOC103858848, LOC103859590, LOC103859832, LOC103859836, LOC103860087, LOC103860182, LOC103860407, LOC103860697, LOC103860782, LOC103861018, LOC103861065,
LOC103861156, LOC103861355, LOC103861539, LOC103861562, LOC103861886, LOC103862041, LOC103862144, LOC103862320, LOC103862428, LOC103862437, LOC103862442, LOC103862443, LOC103862465, LOC103862482, LOC103862509, LOC103862551, LOC103862734, LOC103862964, LOC103862979, LOC103863082, LOC103863228, LOC103863240, LOC103863505, LOC103863818, LOC103864406,
LOC103864519, LOC103864553, LOC103864563, LOC103865489, LOC103865554, LOC103865588, LOC103865589, LOC103865669, LOC103865698, LOC103865974, LOC103866216, LOC103866236, LOC103866270, LOC103866679, LOC103866964, LOC103867035, LOC103867047, LOC103867048, LOC103867340, LOC103867367, LOC103867753, LOC103867861, LOC103867932, LOC103868068, LOC103868095,
LOC103868340, LOC103868368, LOC103868569, LOC103868614, LOC103868674, LOC103868711, LOC103868824, LOC103868920, LOC103869203, LOC103869243, LOC103869299, LOC103869360, LOC103869509, LOC103869567, LOC103869646, LOC103869892, LOC103869937, LOC103869974, LOC103869975, LOC103870447, LOC103870448, LOC103870694, LOC103870808, LOC103870836, LOC103870848,
LOC103870934, LOC103871107, LOC103871174, LOC103871215, LOC103871347, LOC103871605, LOC103871618, LOC103871817, LOC103871822, LOC103871867, LOC103871999, LOC103872338, LOC103872393, LOC103872400, LOC103872705, LOC103872711, LOC103872996, LOC103873232, LOC103873502, LOC103873569, LOC103873946, LOC103873957, LOC103874076, LOC103874148, LOC103874482,
LOC103874552, LOC103874726, LOC103874741, LOC103874844, LOC103874878, LOC103875061, LOC103875266, LOC103875312, LOC103875360, LOC103875460, MIR5654A, TRNAA-UGC, TRNAE-CUC, TRNAE-UUC, TRNAF-GAA, TRNAI-UAU, TRNAP-UGG, TRNAR-UCG, TRNAW-CCA
